Organism: Setaria italica
Source: MapMan bin assignment (PLAZA 5.0)

Genes assigned to this bin (1):
- Seita.9G122900

MapMan bin: Protein translocation > chloroplast > outer envelope TOC translocation system > preprotein receptor (Toc64-III)
Identifier: 23.1.2.4
Parent bin: Protein translocation > chloroplast > outer envelope TOC translocation system
